External stimuli response > pathogen > effector-triggered immunity (ETI) network > immunity suppressor protein (SOBER/TIPSY)
Ceratophyllum demersum, MapMan bin assignment (PLAZA 5.0)

Identifier: 26.9.2.6
Parent bin: External stimuli response > pathogen > effector-triggered immunity (ETI) network

Genes assigned to this bin (2):
- CDE04G2569
- CDE07G1265
